Path2Models BMID000000140318: Propanoate metabolism
Organism: Brachyspira intermedia (strain ATCC 51140 / PWS/A)
10 reactions and 13 genes.
The model assigns no subsystems; reactions are grouped by the KEGG pathway of their KEGG reaction, so a group may be only a fragment of its pathway. Arrows are two-way because the pipeline did not curate directions.

1. Acetyl-CoA:acetyl-CoA C-acetyltransferase (MNXR341_i), EC 2.3.1.16, 2.3.1.9
   CoA + acetoacetyl-CoA(4-) ⇌ 2 acetyl-CoA(4-)  (intracellular)
   Genes: BINT_RS09345 [Bint_1891] or BINT_RS14190 [Bint_2876]
   KEGG R00238

2. Acetyl-CoA:propanoate CoA-transferase (MNXR8460_i), EC 2.8.3.1
   acetate + propionyl-CoA(4-) ⇌ acetyl-CoA(4-) + propionate  (intracellular)
   Genes: BINT_RS13760 [Bint_2795]
   KEGG R00928

3. ATP:propanoate phosphotransferase (MNXR4375_i), EC 2.7.2.1, 2.7.2.15
   ATP + propionate ⇌ propanoyl phosphate + ADP  (intracellular)
   Genes: BINT_RS08465 [Bint_1716]
   KEGG R01353

4. propanoyl-CoA:phosphate propanoyltransferase (MNXR4501_i), EC 2.3.1.8, 2.3.1.n10
   CoA + propanoyl phosphate ⇌ propionyl-CoA(4-) + phosphate  (intracellular)
   Genes: pta [Bint_1300]
   KEGG R00921

5. propanal:NAD+ oxidoreductase (CoA-acylating) (MNXR3606_i), EC 1.2.1.10, 1.2.1.27
   H(+) + NADH(2-) + propionyl-CoA(4-) ⇌ CoA + NAD(+) + propanal  (intracellular)
   Genes: BINT_RS07955 [Bint_1611]
   KEGG R09097

6. Propane-1,2-diol:NAD+ oxidoreductase (MNXR15004_i), EC 1.1.1.77
   H(+) + NADH(2-) + (S)-lactaldehyde ⇌ propane-1,2-diol + NAD(+)  (intracellular)
   Genes: fucO [Bint_1818]
   KEGG R02257

7. propane-1,2-diol hydro-lyase (MNXR7633_i), EC 4.2.1.28
   H2O + propanal ⇌ propane-1,2-diol  (intracellular)
   Genes: BINT_RS07975 [Bint_1615] or BINT_RS07980 [Bint_1616] or BINT_RS07985 [Bint_1617]
   KEGG R02376

8. 2-Hydroxybutyrate:NAD+ oxidoreductase (MNXR96_i), EC 1.1.1.27
   H(+) + NADH(2-) + 2-oxobutanoate ⇌ 2-hydroxybutyrate + NAD(+)  (intracellular)
   Genes: BINT_RS00165 [Bint_0034]
   KEGG R01000

9. lactoyl-CoA:propanoate CoA-transferase (MNXR14826_i), EC 2.8.3.1
   (S)-lactate + propionyl-CoA(4-) ⇌ lactoyl-CoA(4-) + propionate  (intracellular)
   Genes: BINT_RS13760 [Bint_2795]
   KEGG R01449

10. 2-oxobutanoate:ferredoxin 2-oxidoreductase (CoA-propanoylating) (MNXR6978_i), EC 1.2.7.1, 1.2.7.2
   2 H(+) + CO(2) + 2 reduced ferredoxin + propionyl-CoA(4-) ⇌ CoA + 2-oxobutanoate + 2 oxidized ferredoxin  (intracellular)
   Genes: BINT_RS13595 [Bint_2763] or BINT_RS13600 [Bint_2764]
   KEGG R01199

Genes: BINT_RS09345, BINT_RS14190, BINT_RS07975, BINT_RS07980, BINT_RS07985, BINT_RS07955, fucO, BINT_RS13760, pta, BINT_RS08465, BINT_RS13595, BINT_RS13600, BINT_RS00165